Organism: Helianthus annuus
Source: MapMan bin assignment (PLAZA 5.0)

Genes assigned to this bin (1):
- HanXRQChr04g0122251

MapMan bin: RNA biosynthesis > RNA polymerase III-dependent transcription > TFIIIe transcription factor complex > component RPC31
Identifier: 15.4.5.3
Parent bin: RNA biosynthesis > RNA polymerase III-dependent transcription > TFIIIe transcription factor complex
